One subsystem of EMBL GEMs Nocardiopsis kunsanensis DSM 44524, a genome-scale metabolic model of Nocardiopsis kunsanensis DSM 44524: 87 reactions and 81 genes.
The model file names no subsystems; reactions are grouped by the subsystem or pathway that their identifiers have in BiGG, VMH, KEGG or MetaCyc, so a group may be only a fragment of its pathway.

reaction | equation | compartment | EC | gene rule | PMID
2 Phosphoglycolate transport inout via proton symport | H+ [extracellular space] + 2-Phosphoglycolate [extracellular space] ⇌ 2-Phosphoglycolate [cytosol] + H+ [cytosol] | several | - | - | -
4-hydroxy-L-threonine transport | 4-Hydroxy-L-threonine [extracellular space] ⇌ 4-Hydroxy-L-threonine [periplasm] | several | - | WP_017578473.1 | -
5 Methylthio D ribose transport inout via proton symport | 5-Methylthio-D-ribose [extracellular space] + H+ [extracellular space] ⇌ 5-Methylthio-D-ribose [cytosol] + H+ [cytosol] | several | - | - | -
L arabinitol transport via passive diffusion | L Arabinitol [extracellular space] ⇌ L Arabinitol [cytosol] | several | - | - | -
N-Acetyl-D-glucosamine transport via PEP:Pyr PTS | Phosphoenolpyruvate [cytosol] + N-Acetyl-D-glucosamine [extracellular space] → N-Acetyl-D-glucosamine 6-phosphate [cytosol] + Pyruvate [cytosol] | several | - | WP_017574506.1 and WP_017575201.1 and WP_017576539.1 | -
ACYSBMNt | Acetyl-cystine-bimane [cytosol] ⇌ Acetyl-cystine-bimane [extracellular space] | several | - | - | -
Agmatine/putrescine antiporter (periplasm) | Putrescine [cytosol] + Agmatine [periplasm] ⇌ Agmatine [cytosol] + Putrescine [periplasm] | several | - | - | -
L asparagine reversible transport via proton symport | L-Asparagine [extracellular space] + H+ [extracellular space] ⇌ L-Asparagine [cytosol] + H+ [cytosol] | several | - | - | -
L aspartate reversible transport via proton symport | L-Aspartate [extracellular space] + H+ [extracellular space] ⇌ L-Aspartate [cytosol] + H+ [cytosol] | several | - | WP_017575717.1 | -
Beta Alanine transport in via proton symport | Beta-Alanine [extracellular space] + H+ [extracellular space] → Beta-Alanine [cytosol] + H+ [cytosol] | several | - | WP_017575701.1 | -
BMNt | Bimane [cytosol] ⇌ Bimane [extracellular space] | several | - | - | -
Calcium efflux  via ABC system | ATP [cytosol] + Calcium [cytosol] + H2O [cytosol] → ADP [cytosol] + H+ [cytosol] + Phosphate [cytosol] + Calcium [extracellular space] | several | 3.6.3, 3.6.3.8 | WP_017575584.1 | -
Calcium transport inout via proton antiporter | Calcium [cytosol] + H+ [extracellular space] ⇌ H+ [cytosol] + Calcium [extracellular space] | several | - | WP_017576491.1 | -
Cadmium transport out via ABC system | ATP [cytosol] + Cadmium [cytosol] + H2O [cytosol] → ADP [cytosol] + H+ [cytosol] + Phosphate [cytosol] + Cadmium [extracellular space] | several | 3.6.3.46 | WP_017574483.1 | -
Cadminum transport out via antiport | Cadmium [cytosol] + H+ [extracellular space] + Potassium [extracellular space] → H+ [cytosol] + Potassium [cytosol] + Cadmium [extracellular space] | several | - | WP_017576323.1 | -
Oligo-cellulose (6) transport via ABC system | ATP [cytosol] + H2O [cytosol] + Cellulose (n=6 repeating units) [extracellular space] → ADP [cytosol] + H+ [cytosol] + Phosphate [cytosol] + Cellulose (n=6 repeating units) [cytosol] | several | - | WP_017575130.1 and WP_017575131.1 and WP_017575132.1 and WP_017575133.1 and WP_040698700.1 | -
Oligo-cellulose transport via ABC system | ATP [cytosol] + H2O [cytosol] + Cellulose (n=4 repeating units) [extracellular space] → ADP [cytosol] + H+ [cytosol] + Phosphate [cytosol] + Cellulose (n=4 repeating units) [cytosol] | several | - | WP_017575130.1 and WP_017575131.1 and WP_017575132.1 and WP_017575133.1 and WP_040698700.1 | -
Cellobiose transport via ATP transporter | ATP [cytosol] + H2O [cytosol] + Cellobiose [extracellular space] → ADP [cytosol] + H+ [cytosol] + Phosphate [cytosol] + Cellobiose [cytosol] | several | - | WP_017575130.1 and WP_017575131.1 and WP_017575132.1 and WP_017575133.1 and WP_040698700.1 | -
Choline transport via ABC system | ATP [cytosol] + H2O [cytosol] + Choline [extracellular space] → ADP [cytosol] + Choline [cytosol] + H+ [cytosol] + Phosphate [cytosol] | several | - | WP_017577563.1 and WP_017577564.1 and WP_017577565.1 and WP_017577566.1 | -
Choline sulfate transport in via ABC system | ATP [cytosol] + H2O [cytosol] + Choline sulfate [extracellular space] → ADP [cytosol] + H+ [cytosol] + Phosphate [cytosol] + Choline sulfate [cytosol] | several | - | - | -
Citrate transport in via Ni complex | Citrate [extracellular space] + H+ [extracellular space] + Nickel [extracellular space] → Citrate [cytosol] + H+ [cytosol] + Nickel [cytosol] | several | - | - | -
Cytidine transport in via proton symport | Cytidine [extracellular space] + H+ [extracellular space] → Cytidine [cytosol] + H+ [cytosol] | several | - | - | -
D-alanine transport via proton symport | D-Alanine [extracellular space] + H+ [extracellular space] ⇌ D-Alanine [cytosol] + H+ [cytosol] | several | - | WP_017574853.1 or WP_017577221.1 or WP_017578462.1 | -
D-serine transport via proton symport | H+ [extracellular space] + D-Serine [extracellular space] ⇌ H+ [cytosol] + D-Serine [cytosol] | several | - | WP_017578462.1 | -
1-deoxy-d-xyluose transport | 1-deoxy-D-xylulose [extracellular space] ⇌ 1-deoxy-D-xylulose [periplasm] | several | - | WP_017578473.1 | -
Iron (II) transport via ABC system | ATP [cytosol] + H2O [cytosol] + Fe2+ [extracellular space] → ADP [cytosol] + Fe2+ [cytosol] + H+ [cytosol] + Phosphate [cytosol] | several | - | WP_017575907.1 and WP_083904606.1 | -
Iron (III) transport via ABC system | ATP [cytosol] + H2O [cytosol] + Fe3+ [extracellular space] → ADP [cytosol] + Fe3+ [cytosol] + H+ [cytosol] + Phosphate [cytosol] | several | 3.6.3.30 | WP_017575907.1 and WP_083904606.1 | -
D-fructose transport in via proton symport (periplasm) | D-Fructose [periplasm] + H+ [periplasm] → D-Fructose [cytosol] + H+ [cytosol] | several | - | WP_017575723.1 | -
Fumarate reversible transport via symport | Fumarate [extracellular space] + H+ [extracellular space] ⇌ Fumarate [cytosol] + H+ [cytosol] | several | - | WP_017575675.1 | -
D-galactonate transport via proton symport, reversible | D-Galactonate [extracellular space] + H+ [extracellular space] ⇌ D-Galactonate [cytosol] + H+ [cytosol] | several | - | - | -
D-galacturonate transport via proton symport, reversible | D-Galacturonate [extracellular space] + H+ [extracellular space] ⇌ D-Galacturonate [cytosol] + H+ [cytosol] | several | - | WP_017577539.1 | -
D-glucosamine transport via PEP:Pyr PTS | Phosphoenolpyruvate [cytosol] + D-Glucosamine [extracellular space] → D-Glucosamine 6-phosphate [cytosol] + Pyruvate [cytosol] | several | - | WP_017574506.1 and WP_017575197.1 and WP_017576539.1 | -
D-glucose transport via ABC system | ATP [cytosol] + H2O [cytosol] + D-Glucose [extracellular space] → ADP [cytosol] + D-Glucose [cytosol] + H+ [cytosol] + Phosphate [cytosol] | several | 3.6.3.17 | WP_017575581.1 and WP_017577949.1 and WP_026116048.1 | -
D gluconate transport via proton symport | H+ [extracellular space] + D Gluconate [extracellular space] → H+ [cytosol] + D Gluconate [cytosol] | several | - | WP_017575122.1 | -
D-gluconate transport via proton symport, reversible | D-Gluconate [extracellular space] + H+ [extracellular space] ⇌ D-Gluconate [cytosol] + H+ [cytosol] | several | - | WP_017575122.1 | -
D-glucose transport via PEP:Pyr PTS | Phosphoenolpyruvate [cytosol] + D-Glucose [extracellular space] → D-Glucose 6-phosphate [cytosol] + Pyruvate [cytosol] | several | - | (WP_017575196.1 and WP_017575197.1) or (WP_017574506.1 and WP_017575197.1 and WP_017576539.1) | -
D-glucuronate transport via proton symport, reversible | D-Glucuronate [extracellular space] + H+ [extracellular space] ⇌ D-Glucuronate [cytosol] + H+ [cytosol] | several | - | WP_017577539.1 | -
L-glutamine transport via ABC system | ATP [cytosol] + H2O [cytosol] + L-Glutamine [extracellular space] → ADP [cytosol] + L-Glutamine [cytosol] + H+ [cytosol] + Phosphate [cytosol] | several | 3.6.3.21 | - | -
Glucan transport via ATP transporter | ATP [cytosol] + H2O [cytosol] + Beta-1,3/1,4-glucan (Barley, n=6, Glc beta1->3,4 Glc) [extracellular space] → ADP [cytosol] + H+ [cytosol] + Phosphate [cytosol] + Beta-1,3/1,4-glucan (Barley, n=6, Glc beta1->3,4 Glc) [cytosol] | several | - | - | -
Glucan transport via ATP transporter | ATP [cytosol] + H2O [cytosol] + Beta-1,3/1,4-glucan (Barley, n=4, Glc beta1->3,4 Glc) [extracellular space] → ADP [cytosol] + H+ [cytosol] + Phosphate [cytosol] + Beta-1,3/1,4-glucan (Barley, n=4, Glc beta1->3,4 Glc) [cytosol] | several | - | - | -
L glutamate transport via proton symport  reversible | L-Glutamate [extracellular space] + H+ [extracellular space] ⇌ L-Glutamate [cytosol] + H+ [cytosol] | several | - | WP_017574220.1 or WP_017574578.1 or WP_017575717.1 | -
Na+/glutamate symport | L-Glutamate [extracellular space] + Sodium [extracellular space] → L-Glutamate [cytosol] + Sodium [cytosol] | several | - | WP_017574220.1 or WP_017575717.1 | -
Glycine betaine transport via ABC system | ATP [cytosol] + H2O [cytosol] + Glycine betaine [extracellular space] → ADP [cytosol] + Glycine betaine [cytosol] + H+ [cytosol] + Phosphate [cytosol] | several | - | (WP_017577422.1 and WP_017577423.1 and WP_040699590.1) or (WP_017577422.1 and WP_017577518.1 and WP_026115962.1) or (WP_017577563.1 and WP_017577564.1 and WP_017577565.1 and WP_017577566.1) | -
Glycine betaine transport via proton symport, reversible | Glycine betaine [extracellular space] + H+ [extracellular space] ⇌ Glycine betaine [cytosol] + H+ [cytosol] | several | - | WP_040699206.1 or WP_086002052.1 | -
Glycogen transport in | Glycogen [extracellular space] → Glycogen [cytosol] | several | - | - | -
Glycerol transport via uniport (facilitated diffusion) | Glycerol [extracellular space] → Glycerol [cytosol] | several | - | WP_017575128.1 | -
H2CO3TP | Carbonic acid [extracellular space] ⇌ Carbonic acid [cytosol] | several | - | - | -
Hexadecanoate transport via proton symport | H+ [periplasm] + Hexadecanoate (n-C16:0) [periplasm] → H+ [cytosol] + Hexadecanoate (n-C16:0) [cytosol] | several | - | WP_017577605.1 | -
Hexanesulfonate transport via ABC system | ATP [cytosol] + H2O [cytosol] + Hexanesulfonate [extracellular space] → ADP [cytosol] + H+ [cytosol] + Phosphate [cytosol] + Hexanesulfonate [cytosol] | several | - | - | -
Mercury transport | Hg2+ [extracellular space] ⇌ Hg2+ [cytosol] | several | - | WP_017577223.1 | -
L isoleucine reversible transport via proton symport | H+ [extracellular space] + L-Isoleucine [extracellular space] ⇌ H+ [cytosol] + L-Isoleucine [cytosol] | several | - | WP_017577641.1 and WP_017577642.1 | -
Inositol transport in via proton symport | H+ [extracellular space] + Myo-Inositol [extracellular space] ⇌ H+ [cytosol] + Myo-Inositol [cytosol] | several | - | - | -
L leucine reversible transport via proton symport | H+ [extracellular space] + L-Leucine [extracellular space] ⇌ H+ [cytosol] + L-Leucine [cytosol] | several | - | WP_017577641.1 and WP_017577642.1 | -
L LACt3 | L-Lactate [cytosol] + H+ [extracellular space] → H+ [cytosol] + L-Lactate [extracellular space] | several | - | WP_017574461.1 | -
L lysine transport out via proton antiport reversible | L-Lysine [cytosol] + H+ [extracellular space] → H+ [cytosol] + L-Lysine [extracellular space] | several | - | WP_026115588.1 | -
L malate reversible transport via proton symport | H+ [extracellular space] + L-Malate [extracellular space] ⇌ H+ [cytosol] + L-Malate [cytosol] | several | - | WP_017575675.1 | -
Maltose transport via ABC system | ATP [cytosol] + H2O [cytosol] + Maltose [extracellular space] → ADP [cytosol] + H+ [cytosol] + Maltose [cytosol] + Phosphate [cytosol] | several | 3.6.3.19 | (WP_017574262.1 and WP_017574606.1 and WP_017574607.1) or (WP_017575581.1 and WP_017577949.1 and WP_026116048.1) | -
MALTHPabc | ATP [cytosol] + H2O [cytosol] + Maltoheptaose [extracellular space] → ADP [cytosol] + H+ [cytosol] + Maltoheptaose [cytosol] + Phosphate [cytosol] | several | - | WP_017575581.1 and WP_017577949.1 and WP_026116048.1 | -
Mannobiose transport via ABC transporter | ATP [cytosol] + H2O [cytosol] + Mannobiose (beta-1,4) [extracellular space] → ADP [cytosol] + H+ [cytosol] + Phosphate [cytosol] + Mannobiose (beta-1,4) [cytosol] | several | - | WP_017575130.1 and WP_017575131.1 and WP_017575132.1 and WP_017575133.1 and WP_040698700.1 | -
Mannotriose transport via ABC transporter | ATP [cytosol] + H2O [cytosol] + Mannotriose (beta-1,4) [extracellular space] → ADP [cytosol] + H+ [cytosol] + Phosphate [cytosol] + Mannotriose (beta-1,4) [cytosol] | several | - | WP_017575130.1 and WP_017575131.1 and WP_017575132.1 and WP_017575133.1 and WP_040698700.1 | -
Mannotetraose transport via ABC transporter | ATP [cytosol] + H2O [cytosol] + Mannotetraose [extracellular space] → ADP [cytosol] + H+ [cytosol] + Phosphate [cytosol] + Mannotetraose [cytosol] | several | - | WP_017575130.1 and WP_017575131.1 and WP_017575132.1 and WP_017575133.1 and WP_040698700.1 | -
L-methionine transport via ABC system | ATP [cytosol] + H2O [cytosol] + L-Methionine [extracellular space] → ADP [cytosol] + H+ [cytosol] + L-Methionine [cytosol] + Phosphate [cytosol] | several | - | WP_017575014.1 and WP_017575376.1 and WP_017575377.1 | -
Magnesium transport in/out via permease (no H+) | Magnesium [extracellular space] → Magnesium [cytosol] | several | - | WP_017576865.1 or WP_017578103.1 | -
Manganese transport via ABC system | ATP [cytosol] + H2O [cytosol] + Mn2+ [extracellular space] → ADP [cytosol] + H+ [cytosol] + Mn2+ [cytosol] + Phosphate [cytosol] | several | 3.6.3.35 | WP_017575327.1 and WP_026115626.1 | -
O-antigen unit (O5) translocase | H+ [periplasm] + Undecaprenyl diphosphate galactose-rhamnose-mannose-abequose-acetyl [cytosol] → H+ [cytosol] + Undecaprenyl diphosphate galactose-rhamnose-mannose-abequose-acetyl [periplasm] | several | - | - | -
O-antigen unit (O5) translocase | Undecaprenyl diphosphate galactose-rhamnose-mannose-abequose-acetyl [periplasm] → Undecaprenyl diphosphate galactose-rhamnose-mannose-abequose-acetyl [extracellular space] | several | - | - | -
Pdima translocase | Phthiocerol dimycocerosate A (Mtb) [cytosol] → Phthiocerol dimycocerosate A (Mtb) [extracellular space] | several | - | - | -
Phosphate transport via ABC system | ATP [cytosol] + H2O [cytosol] + Phosphate [extracellular space] → ADP [cytosol] + H+ [cytosol] + 2 Phosphate [cytosol] | several | 3.6.3.27 | WP_017577498.1 or WP_017577929.1 | -
L-proline transport via ABC system | ATP [cytosol] + H2O [cytosol] + L-Proline [extracellular space] → ADP [cytosol] + H+ [cytosol] + Phosphate [cytosol] + L-Proline [cytosol] | several | - | (WP_017577422.1 and WP_017577518.1 and WP_026115962.1) or (WP_017577563.1 and WP_017577564.1 and WP_017577565.1 and WP_017577566.1) | -
D-ribose transport via ABC system | ATP [cytosol] + H2O [cytosol] + D-Ribose [extracellular space] → ADP [cytosol] + H+ [cytosol] + Phosphate [cytosol] + D-Ribose [cytosol] | several | 3.6.3.17 | WP_017575581.1 and WP_017577949.1 and WP_026116048.1 | -
L-serine transport via ABC system (periplasm) | ATP [cytosol] + H2O [cytosol] + L-Serine [periplasm] → ADP [cytosol] + H+ [cytosol] + Phosphate [cytosol] + L-Serine [cytosol] | several | - | WP_017575512.1 and WP_017575514.1 and WP_017575515.1 and WP_017578577.1 and WP_026115651.1 | -
SKMt2 | H+ [extracellular space] + Shikimate [extracellular space] ⇌ H+ [cytosol] + Shikimate [cytosol] | several | - | WP_017577860.1 | -
Sulfate transport in via proton symport | H+ [extracellular space] + Sulfate [extracellular space] → H+ [cytosol] + Sulfate [cytosol] | several | - | WP_017576647.1 or WP_026116014.1 | -
Sulfur diffusion | Sulfur [extracellular space] ⇌ Sulfur [cytosol] | several | - | none (spontaneous) | -
L threonine reversible transport via proton symport | H+ [extracellular space] + L-Threonine [extracellular space] ⇌ H+ [cytosol] + L-Threonine [cytosol] | several | - | WP_017575544.1 | -
Trehalose  transport via ABC system | ATP [cytosol] + H2O [cytosol] + Trehalose [extracellular space] → ADP [cytosol] + H+ [cytosol] + Phosphate [cytosol] + Trehalose [cytosol] | several | - | WP_017575581.1 and WP_017577949.1 and WP_026116048.1 | -
Urate permease | H+ [extracellular space] + Urate [extracellular space] ⇌ H+ [cytosol] + Urate [cytosol] | several | - | WP_083904497.1 | -
L valine reversible transport via proton symport | H+ [extracellular space] + L-Valine [extracellular space] ⇌ H+ [cytosol] + L-Valine [cytosol] | several | - | WP_017577641.1 and WP_017577642.1 | -
Xanthine transport in via proton symport | H+ [extracellular space] + Xanthine [extracellular space] → H+ [cytosol] + Xanthine [cytosol] | several | - | WP_083904497.1 | -
D-xylose transport via ABC system | ATP [cytosol] + H2O [cytosol] + D-Xylose [extracellular space] → ADP [cytosol] + H+ [cytosol] + Phosphate [cytosol] + D-Xylose [cytosol] | several | - | (WP_017575340.1 and WP_017575342.1 and WP_026115630.1) or (WP_017575581.1 and WP_017577949.1 and WP_026116048.1) | -
D-xylose transport in via proton symport | H+ [extracellular space] + D-Xylose [extracellular space] → H+ [cytosol] + D-Xylose [cytosol] | several | - | WP_017577029.1 | -
Cobalt transport via ABC system | ATP [cytosol] + H2O [cytosol] + Co2+ [extracellular space] → ADP [cytosol] + Co2+ [cytosol] + H+ [cytosol] + Phosphate [cytosol] | several | - | WP_017576186.1 and WP_017576187.1 | -
Cobalt (Co+2) transport via diffusion (extracellular to cytoplasm) | Co2+ [cytosol] ⇌ Co2+ [extracellular space] | several | - | WP_017578103.1 | -
Copper transport via ABC system | ATP [cytosol] + H2O [cytosol] + Cu2+ [extracellular space] → ADP [cytosol] + Cu2+ [cytosol] + H+ [cytosol] + Phosphate [cytosol] | several | 3.6.3.4 | WP_026115936.1 | -
Copper export via ATPase | ATP [cytosol] + Cu2+ [cytosol] + H2O [cytosol] → ADP [cytosol] + H+ [cytosol] + Phosphate [cytosol] + Cu2+ [extracellular space] | several | 3.6.3.4 | WP_026115936.1 or WP_040699441.1 | -
Zinc transport out via antiport | Zinc [cytosol] + H+ [extracellular space] + Potassium [extracellular space] → H+ [cytosol] + Potassium [cytosol] + Zinc [extracellular space] | several | - | WP_017576323.1 | -
Zinc transport via ABC system | ATP [cytosol] + H2O [cytosol] + Zinc [extracellular space] → ADP [cytosol] + H+ [cytosol] + Phosphate [cytosol] + Zinc [cytosol] | several | 3.6.3.5 | (WP_017575327.1 and WP_026115626.1) or (WP_017576530.1 and WP_026115626.1 and WP_040699121.1) | -

Subsystem: Transport